Pathway: Fructose and mannose metabolism - Miniphocaeibacter halophilus
KEGG pathway mhap00051
Organism: Miniphocaeibacter halophilus (Prokaryotes > Bacteria > other Bacillota > Miniphocaeibacter)
Projected from a reference pathway through KEGG orthologs, so not all of it need apply to this organism.
Class: Metabolism > Carbohydrate metabolism

Reactions:
- D-Mannose 6-phosphate <=> D-Mannose 1-phosphate (R01818, EC 5.4.2.8). Catalysed by phosphomannomutase: JFY71_07160.
- D-Fructose 6-phosphate => D-Fructose 1,6-bisphosphate. ATP + D-Fructose 6-phosphate <=> ADP + D-Fructose 1,6-bisphosphate (R00756, EC 2.7.1.11). Catalysed by 6-phosphofructokinase 1: pfkA (JFY71_11890).
- D-Fructose 1,6-bisphosphate => D-Fructose 6-phosphate. D-Fructose 1,6-bisphosphate + H2O <=> D-Fructose 6-phosphate + Orthophosphate (R00762, EC 3.1.3.11). Catalysed by fructose-1,6-bisphosphatase II: glpX (JFY71_11685); fructose-1,6-bisphosphatase III: JFY71_02070.
- D-Fructose 1,6-bisphosphate <=> D-Glyceraldehyde 3-phosphate. D-Fructose 1,6-bisphosphate <=> Glycerone phosphate + D-Glyceraldehyde 3-phosphate (R01068, EC 4.1.2.13). Catalysed by fructose-bisphosphate aldolase, class II: fba (JFY71_01115).
- D-Glyceraldehyde 3-phosphate <=> Glycerone phosphate (R01015, EC 5.3.1.1). Catalysed by triosephosphate isomerase (TIM): JFY71_10230.
- D-Fructose 1-phosphate <=> Glycerone phosphate + D-Glyceraldehyde (R02568, EC 4.1.2.13). Catalysed by fructose-bisphosphate aldolase, class II: fba.
- D-Fructose 1-phosphate => D-Fructose 1,6-bisphosphate. ATP + D-Fructose 1-phosphate <=> ADP + D-Fructose 1,6-bisphosphate (R13203, EC 2.7.1.56). Catalysed by 1-phosphofructokinase: pfkB (JFY71_01125), JFY71_03150.
- D-Fructose => D-Fructose 1-phosphate. Protein N(pi)-phospho-L-histidine + D-Fructose <=> Protein histidine + D-Fructose 1-phosphate (R03232, EC 2.7.1.202). Catalysed by fructose PTS system EIIBC or EIIC component: JFY71_01120.
- D-Mannose => D-Mannose 6-phosphate. Protein N(pi)-phospho-L-histidine + D-Mannose <=> Protein histidine + D-Mannose 6-phosphate (R02630, EC 2.7.1.191). Catalysed by mannose PTS system EIIA component: JFY71_04145, JFY71_07320; mannose PTS system EIIC component: JFY71_07310; mannose PTS system EIID component: JFY71_07315.
- L-Rhamnose <=> L-Rhamnulose (R02437, EC 5.3.1.14). Catalysed by L-rhamnose isomerase: rhaA (JFY71_05575).
- L-Rhamnulose => L-Rhamnulose 1-phosphate. ATP + L-Rhamnulose <=> ADP + L-Rhamnulose 1-phosphate (R03014, EC 2.7.1.5). Catalysed by rhamnulokinase: JFY71_02385, JFY71_05595.
- L-Fuculose 1-phosphate => (S)-Lactaldehyde + Glycerone phosphate. L-Fuculose 1-phosphate <=> Glycerone phosphate + (S)-Lactaldehyde (R02262, EC 4.1.2.17). Catalysed by L-fuculose-phosphate aldolase: JFY71_02355, JFY71_05600.
- D-Allose 6-phosphate <=> D-Allulose 6-phosphate (R09030, EC 5.3.1.6). Catalysed by ribose 5-phosphate isomerase B: rpiB (JFY71_11880).
- Mannitol => D-Mannitol 1-phosphate. Protein N(pi)-phospho-L-histidine + Mannitol <=> Protein histidine + D-Mannitol 1-phosphate (R02704, EC 2.7.1.197). Catalysed by mannitol PTS system EIIA component: JFY71_03595.
